One subsystem of EMBL GEMs Chryseobacterium arachidis DSM 27619, a genome-scale metabolic model of Chryseobacterium arachidis DSM 27619: 3 reactions and 4 genes.
The model file names no subsystems; reactions are grouped by the subsystem or pathway that their identifiers have in BiGG, VMH, KEGG or MetaCyc, so a group may be only a fragment of its pathway.

- FMN + H2O → Phosphate + Riboflavin in the cytosol. ACP1 FMN (EC 3.1.3.2), encoded by WP_072962992.1.
- GTP + 3 H2O → Formate + 2 H+ + Diphosphate + 2 5 Diamino 6 hydroxy 4 5 phosphoribosylamino pyrimidine in the cytosol. GTP cyclohydrolase II, encoded by WP_072953416.1 or WP_072954769.1.
- H+ + H2O + 2 5 Diamino 6 hydroxy 4 5 phosphoribosylamino pyrimidine → 5-Amino-6-(5'-phosphoribosylamino)uracil + Ammonium in the cytosol. Diaminohydroxyphosphoribosylaminopyrimidine deaminase, encoded by WP_072957458.1.

Subsystem: Riboflavin metabolism